Organism: Gadus morhua. Proteins placed by automatic annotation (unreviewed entries).

Sub-pathway: D-ribose 5-phosphate from beta-D-ribopyranose
Step 2 of 2: ribokinase (EC 2.7.1.15). Genes: RBKS (A0A8C4YX78)
  D-ribose + ATP = D-ribose 5-phosphate + ADP + H(+) [RHEA:13697]

Pathway: D-ribose degradation (carbohydrate metabolism) in Gadus morhua.
